L-lysine degradation via saccharopine pathway in Sphingomonas changbaiensis NBRC 104936

Class: Amino-acid degradation. Proteins placed by automatic annotation (unreviewed entries).

Sub-pathway: glutaryl-CoA from L-lysine
Step 6 of 6: dihydrolipoyllysine-residue succinyltransferase (EC 2.3.1.61). Genes: sucB (SCH01S_32_00470, A0A0E9MQV8)
  N(6)-[(R)-dihydrolipoyl]-L-lysyl-[protein] + succinyl-CoA = N(6)-[(R)-S(8)-succinyldihydrolipoyl]-L-lysyl-[protein] + CoA [RHEA:15213]
